Glycine biosynthesis in Halorubrum tropicale

Class: Amino-acid biosynthesis. Proteins placed by automatic annotation (unreviewed entries).

Sub-pathway: glycine from L-serine
Step 1 of 1: glycine hydroxymethyltransferase (EC 2.1.2.1). Genes: glyA (AMR74_03600, A0A0M9ATI0)
  (6R)-5,10-methylene-5,6,7,8-tetrahydrofolate + glycine + H2O = (6S)-5,6,7,8-tetrahydrofolate + L-serine [RHEA:15481]
